Organism: Glaciibacter psychrotolerans. Proteins placed by automatic annotation (unreviewed entries).

Member: ribonucleoside-diphosphate reductase (EC 1.17.4.1). Genes: HNR05_002383 (A0A7Z0EF97), HNR05_002384 (A0A7Z0EFJ7)
  a 2'-deoxyribonucleoside 5'-diphosphate + [thioredoxin]-disulfide + H2O = a ribonucleoside 5'-diphosphate + [thioredoxin]-dithiol [RHEA:23252]

Pathway: DNA replication (genetic information processing) in Glaciibacter psychrotolerans.
